Polypeptide chain elongation in Corynebacterium doosanense CAU 212 = DSM 45436

Class: Protein biosynthesis. Proteins placed by automatic annotation (unreviewed entries).

Other members. Genes: efp (CDOO_07785, A0A097IGA1)
